One subsystem of AGORA2 Eggerthella lenta W1BHI6, a genome-scale metabolic model of Eggerthella lenta W1BHI6, version 2.01: 6 reactions and 18 genes.

1. N-acetylglutamate synthase, EC 2.3.1.1
   Acetyl-CoA + L-glutamate -> N-acetyl-L-glutamate(2-) + CoA + H+  (cytosol)
   Genes: Eggerthella_lenta_W1BHI6.CDS.701_CDS or Eggerthella_lenta_W1BHI6.CDS.701 or Eggerthella_lenta_W1BHI6.CDS.2719 or Eggerthella_lenta_W1BHI6.CDS.2719_CDS

2. N-acetyl-g-glutamyl-phosphate reductase, EC 1.2.1.38
   2-acetamido-5-oxopentanoate + NADP+ + phosphate <-> N-acetyl-L-gamma-glutamyl phosphate(3-) + H+ + NADPH  (cytosol)
   Genes: Eggerthella_lenta_W1BHI6.CDS.700 or Eggerthella_lenta_W1BHI6.CDS.700_CDS

3. L-Glutamate 5-Semialdehyde Dehydratase (Spontaneous)
   L-Glutamate 5-semialdehyde -> 1-Pyrroline-5-carboxylate + H2O + H+  (cytosol)

4. Glycine Amidinotransferase, Cytosolic, EC 2.1.4.1
   L-arginine + Glycine <-> guanidinoacetic acid + Ornithine  (cytosol)
   Genes: Eggerthella_lenta_W1BHI6.CDS.804 or Eggerthella_lenta_W1BHI6.CDS.804_CDS

5. ornithine carbamoyltransferase, EC 2.1.3.3
   Carbamoyl phosphate + Ornithine <-> L-citrulline + H+ + phosphate  (cytosol)
   Genes: Eggerthella_lenta_W1BHI6.CDS.2209_CDS or Eggerthella_lenta_W1BHI6.CDS.1147_CDS or Eggerthella_lenta_W1BHI6.CDS.1147 or Eggerthella_lenta_W1BHI6.CDS.1925_CDS or Eggerthella_lenta_W1BHI6.CDS.1925 or Eggerthella_lenta_W1BHI6.CDS.2209

6. Ornithine Decarboxylase, EC 4.1.1.17
   H+ + Ornithine -> CO2 + Putrescine  (cytosol)
   Genes: Eggerthella_lenta_W1BHI6.CDS.1531_CDS or Eggerthella_lenta_W1BHI6.CDS.1958_CDS or Eggerthella_lenta_W1BHI6.CDS.1958 or Eggerthella_lenta_W1BHI6.CDS.1531

Subsystem: Urea cycle